EMBL GEMs Agrococcus carbonis DSM 22965: Inorganic Ion Transport and Metabolism
Organism: Agrococcus carbonis DSM 22965
25 reactions and 10 genes.
The model file names no subsystems; reactions are grouped by the subsystem or pathway that their identifiers have in BiGG, VMH, KEGG or MetaCyc, so a group may be only a fragment of its pathway.

reaction | equation | compartment | EC | gene rule | PMID
Cobalt (Co+2) ABC transporter (periplasm) | ATP [cytosol] + Co2+ [cytosol] + H2O [cytosol] => ADP [cytosol] + H+ [cytosol] + Phosphate [cytosol] + Co2+ [periplasm] | several | - | WP_092664491.1 | -
Cobalt (Co+2) transport out via proton antiport (periplasm) | Co2+ [cytosol] + H+ [periplasm] => H+ [cytosol] + Co2+ [periplasm] | several | - | WP_092666064.1 or WP_092667201.1 | -
Copper (Cu+2) ABC transporter (periplasm) | ATP [cytosol] + Cu2+ [cytosol] + H2O [cytosol] => ADP [cytosol] + H+ [cytosol] + Phosphate [cytosol] + Cu2+ [periplasm] | several | 3.6.3.4 | WP_092664491.1 | -
Magnesium (Mg+2) transport in/out via proton antiport (periplasm) | 2 H+ [cytosol] + Magnesium [periplasm] <=> Magnesium [cytosol] + 2 H+ [periplasm] | several | - | - | -
Magnesium (Mg+2) ABC transporter (ubtake, periplasm) | ATP [cytosol] + H2O [cytosol] + Magnesium [periplasm] => ADP [cytosol] + H+ [cytosol] + Magnesium [cytosol] + Phosphate [cytosol] | several | 3.6.3.2 | WP_092666420.1 | -
Sodium proton antiporter (H:NA is 2) (periplasm) | Sodium [cytosol] + 2 H+ [periplasm] => 2 H+ [cytosol] + Sodium [periplasm] | several | - | WP_092666192.1 | -
Ammonia reversible transport (periplasm) | Ammonium [periplasm] <=> Ammonium [cytosol] | several | - | none (spontaneous) | -
O2 transport via diffusion (periplasm) | O2 [periplasm] <=> O2 [cytosol] | several | - | none (spontaneous) | -
Salmochelin S4 Fe III transport via ABC system periplasm | ATP [cytosol] + H2O [cytosol] + Salmochelin-S4-Fe-III [periplasm] => ADP [cytosol] + H+ [cytosol] + Phosphate [cytosol] + Salmochelin-S4-Fe-III [cytosol] | several | - | - | -
Salmochelin S4 Fe III reduction Fe III unloading | FADH2 + 2 Salmochelin-S4-Fe-III => FAD + 2 Fe2+ + 2 H+ + 2 Salmochelin-S4 | cytosol | - | - | -
Iron (Fe+2) transport out via proton antiport (periplasm) | Fe2+ [cytosol] + H+ [periplasm] => H+ [cytosol] + Fe2+ [periplasm] | several | - | - | -
Iron (II) transport in via proton symport (periplasm) | Fe2+ [periplasm] + H+ [periplasm] => Fe2+ [cytosol] + H+ [cytosol] | several | - | WP_092664515.1 | -
Ferroxidase | 4 Fe2+ + 4 H+ + O2 => 4 Fe3+ + 2 H2O | periplasm | 1.16.3.1 | WP_092665808.1 | -
Salmochelin S4 transport secretion periplasm | H+ [periplasm] + Salmochelin-S4 [periplasm] => H+ [cytosol] + Salmochelin-S4 [extracellular space] | several | - | - | -
Cadmium (Cd+2) ABC transporter (periplasm) | ATP [cytosol] + Cadmium [cytosol] + H2O [cytosol] => ADP [cytosol] + H+ [cytosol] + Phosphate [cytosol] + Cadmium [periplasm] | several | 3.6.3.46 | WP_092664491.1 | -
Cadmium (+2) transport in via permease (no H+) | Cadmium [periplasm] => Cadmium [cytosol] | several | - | - | -
Cadmium (Cd+2) transport out via proton antiport (periplasm) | Cadmium [cytosol] + H+ [periplasm] => H+ [cytosol] + Cadmium [periplasm] | several | - | WP_092666064.1 or WP_092667201.1 | -
Manganese (Mn+2) transport out via proton antiport (periplasm) | Mn2+ [cytosol] + H+ [periplasm] => H+ [cytosol] + Mn2+ [periplasm] | several | - | WP_092666064.1 or WP_092667201.1 | -
Manganese Mn2 transport via ABC system periplasm | ATP [cytosol] + H2O [cytosol] + Mn2+ [periplasm] => ADP [cytosol] + H+ [cytosol] + Mn2+ [cytosol] + Phosphate [cytosol] | several | 3.6.3.35 | WP_092665727.1 and WP_092666496.1 and WP_092666499.1 | -
Nickle (Ni+2) ABC transporter (periplasm) | ATP [cytosol] + H2O [cytosol] + Nickel [cytosol] => ADP [cytosol] + H+ [cytosol] + Phosphate [cytosol] + Nickel [periplasm] | several | 3.6.3.24 | WP_092664491.1 | -
Nickel (+2) transport in via permease (no H+) | Nickel [periplasm] => Nickel [cytosol] | several | - | - | -
Nickle (Ni+2) transport out via proton antiport (periplasm) | Nickel [cytosol] + H+ [periplasm] => H+ [cytosol] + Nickel [periplasm] | several | - | WP_092666064.1 or WP_092667201.1 | -
Zinc (Zn+2) ABC transporter, efflux (periplasm) | ATP [cytosol] + H2O [cytosol] + Zinc [cytosol] => ADP [cytosol] + H+ [cytosol] + Phosphate [cytosol] + Zinc [periplasm] | several | 3.6.3.5 | WP_092664491.1 | -
Zinc (Zn+2) transport via ABC system (periplasm) | ATP [cytosol] + H2O [cytosol] + Zinc [periplasm] => ADP [cytosol] + H+ [cytosol] + Phosphate [cytosol] + Zinc [cytosol] | several | 3.6.3.5 | WP_092665727.1 and WP_092666496.1 and WP_092666499.1 | -
Zinc (Zn+2) transport out via proton antiport (periplasm) | Zinc [cytosol] + H+ [periplasm] => H+ [cytosol] + Zinc [periplasm] | several | - | WP_092666064.1 or WP_092667201.1 | -

Genes: WP_092664491.1, WP_092666064.1, WP_092667201.1, WP_092664515.1, WP_092665808.1, WP_092666420.1, WP_092665727.1, WP_092666496.1, WP_092666499.1, WP_092666192.1